# Predicted complex CYP2A13-TIMM10B
Organism: Homo sapiens
Complex Portal accession: CPX-21569

Components:
- CYP2A13 (Cytochrome P450 2A13, UniProt Q16696)
- TIMM10B (Mitochondrial import inner membrane translocase subunit Tim10 B, UniProt Q9Y5J6)

hu.MAP: huMAP3_15108.1
Evidence: machine learning method evidence used in automatic assertion (ECO:0008004)